Murein Recycling in Actinomyces ruminicola KPR 7B
Subsystem of EMBL GEMs Actinomyces ruminicola KPR 7B, a genome-scale metabolic model of Actinomyces ruminicola KPR 7B. It holds 5 reactions and 1 gene.
The model file names no subsystems; reactions are grouped by the subsystem or pathway that their identifiers have in BiGG, VMH, KEGG or MetaCyc, so a group may be only a fragment of its pathway.

- N-Acetyl-D-glucosamine + ATP -> N-Acetyl-D-glucosamine 6-phosphate + ADP + H+ in the cytosol. N-acetylglucosamine kinase (EC 2.7.1.59), no gene assigned.
- H2O + Two disacharide linked murein units, pentapeptide crosslinked tetrapeptide (A2pm->D-ala) (middle of chain) -> Two linked disacharide pentapeptide and tetrapeptide murein units (uncrosslinked, middle of chain) in the periplasm. Murein D,D-endopeptidase (murein5px4p) (periplasm), encoded by WP_092606654.1.
- Two linked disacharide tetrapeptide and tripeptide murein units (uncrosslinked, middle of chain) -> N-Acetyl-D-glucosamine(anhydrous)N-Acetylmuramyl-tripeptide + N-Acetyl-D-glucosamine(anhydrous)N-Acetylmuramyl-tetrapeptide in the periplasm. Murein lytic transglycosylase (murein4p3p) (periplasm), no gene assigned.
- N-Acetyl-D-glucosamine(anhydrous)N-Acetylmuramyl-tripeptide + H2O -> L-alanine-D-glutamate-meso-2,6-diaminoheptanedioate + N-Acetyl-D-glucosamine(anhydrous)N-Acetylmuramic acid in the periplasm. N-Acetyl-D-glucosamine(anhydrous)N-Acetylmuramyl-tripeptide amidase (periplasm), no gene assigned.
- N-Acetyl-D-glucosamine(anhydrous)N-Acetylmuramyl-tetrapeptide + H2O -> L-alanine-D-glutamate-meso-2,6-diaminoheptanedioate-D-alanine + N-Acetyl-D-glucosamine(anhydrous)N-Acetylmuramic acid in the periplasm. N-Acetyl-D-glucosamine(anhydrous)N-Acetylmuramyl-tetrapeptide amidase (periplasm), no gene assigned.